Organism: Kalanchoe fedtschenkoi
Source: KfedtschenkoiCyc enzyme list, placed on PMN pathways by enzyme name (computationally predicted pathway/genome database)

Reaction steps:
1. aldehydo-D-ribose 5-phosphate + D-glyceraldehyde 3-phosphate + L-glutamine => H+ + pyridoxal 5'-phosphate + L-glutamate + phosphate + 3 H2O (EC 4.3.3.6)
   enzyme: pyridoxal 5'-phosphate synthase, encoded by Kaladp0053s0443, Kaladp0098s0173, Kaladp0036s0271, Kaladp0863s0006, Kaladp0011s0483, Kaladp0001s0213

Genes (6): Kaladp0053s0443, Kaladp0098s0173, Kaladp0036s0271, Kaladp0863s0006, Kaladp0011s0483, Kaladp0001s0213

Pathway name: pyridoxal 5'-phosphate biosynthesis II

Identifier: PWY-6466
Synonyms: vitamin B6 biosynthesis
Pathway class: Vitamin B6 Biosynthesis
Linked pathways: pyridoxal 5'-phosphate -> 4-amino-2-methyl-5-diphosphomethylpyrimidine biosynthesis II; D-glyceraldehyde 3-phosphate -> Glycolysis; D-ribose 5-phosphate -> pentose phosphate pathway (non-oxidative branch); L-glutamine -> L-glutamine biosynthesis I
Evidence in the reference record: experimental
References: PMID 20919991, 15771487, 16157873, 19523954, 14764090, 12271461, 12649274, 9791124

Summary (from the reference record of this pathway):
Pyridoxal-5'-phosphate (PLP, vitamin B6) is an essential cofactor in all living systems [PMID 7748903]. It plays an important role in amino acid and carbohydrate metabolism and has also been implicated in singlet oxygen resistance [PMID 11701851]. Some anaerobic bacteria, such as E. coli, synthsize pyridoxal 5'-phosphate from D-erythrose-4-phosphate and 1-deoxy-D-xylulose 5-phosphate in a multistep pathway, as described in pyridoxal 5'-phosphate biosynthesis I in MetaCyc. However, most bacteria, as well as archaebacteria, fungi, and plants synthesize PLP in a single complex reaction, as described in here. The reaction is catalyzed by the pyridoxal 5'-phosphate synthase complex, a dimeric complex that includes two different subunits [PMID 16030023]. The glutamine hydrolase subunit (encoded by pdxT) catalyzes the hydrolysis of L-glutamine, producing L-glutamate and ammonia [PMID 14585832]. The ammonia is not released from the enzyme - instead, it is channeled to the active site of the synthase subunit (pdxS) by a 100Å tunnel. The synthase subunit (Pdx1, pdxS) condenses the ammonium with D-ribose-5-phosphate and D-glyceraldehyde-3-phosphate in a complex series of reactions and produces pyridoxal 5'-phosphate [PMID 18271580]. The purified proteins have been used in vitro in a reconstituted system [PMID 15771487], and a detailed model for the enzyme's mechanism has been suggested [PMID 17189272, 18271580, 18260082, 18516049].
